# Folate biosynthesis - Leuconostoc garlicum
KEGG pathway lgc00790
Organism: Leuconostoc garlicum (Prokaryotes > Bacteria > Bacilli > Leuconostoc)
Genes are placed on KEGG's reference pathway by orthology. The organism may not use every step.
Class: Metabolism > Metabolism of cofactors and vitamins

[Tetrahydrofolate biosynthesis, GTP => THF (module M00126, partly present)]
1. GTP => Formamidopyrimidine nucleoside triphosphate. GTP + H2O <=> Formamidopyrimidine nucleoside triphosphate (R00428, EC 3.5.4.16). Catalysed by GTP cyclohydrolase IA: A9176_07205.
2. Formamidopyrimidine nucleoside triphosphate => 2,5-Diaminopyrimidine nucleoside triphosphate. Formamidopyrimidine nucleoside triphosphate + H2O <=> 2,5-Diaminopyrimidine nucleoside triphosphate + Formate (R05046, EC 3.5.4.16). Catalysed by GTP cyclohydrolase IA: A9176_07205.
3. 2,5-Diaminopyrimidine nucleoside triphosphate <=> 2,5-Diamino-6-(5'-triphosphoryl-3',4'-trihydroxy-2'-oxopentyl)-amino-4-oxopyrimidine (R05048, EC 3.5.4.16). Catalysed by GTP cyclohydrolase IA: A9176_07205.
4. 2,5-Diamino-6-(5'-triphosphoryl-3',4'-trihydroxy-2'-oxopentyl)-amino-4-oxopyrimidine => 7,8-Dihydroneopterin 3'-triphosphate. 7,8-Dihydroneopterin 3'-triphosphate + H2O <=> 2,5-Diamino-6-(5'-triphosphoryl-3',4'-trihydroxy-2'-oxopentyl)-amino-4-oxopyrimidine (R04639, EC 3.5.4.16). Catalysed by GTP cyclohydrolase IA: A9176_07205.
5. 7,8-Dihydroneopterin 3'-triphosphate => Dihydroneopterin phosphate. Reaction R04638. No gene is listed for this step.
6. Dihydroneopterin phosphate => 7,8-Dihydroneopterin. Reaction R04621. No gene is listed for this step.
7. 7,8-Dihydroneopterin => 6-(Hydroxymethyl)-7,8-dihydropterin. 7,8-Dihydroneopterin <=> Glycolaldehyde + 6-(Hydroxymethyl)-7,8-dihydropterin (R03504, EC 4.1.2.25). Catalysed by 7,8-dihydroneopterin aldolase/epimerase/oxygenase: A9176_07215.
8. 6-(Hydroxymethyl)-7,8-dihydropterin => 6-Hydroxymethyl-7,8-dihydropterin diphosphate. ATP + 6-(Hydroxymethyl)-7,8-dihydropterin <=> AMP + 6-Hydroxymethyl-7,8-dihydropterin diphosphate (R03503, EC 2.7.6.3). Catalysed by 2-amino-4-hydroxy-6-hydroxymethyldihydropteridine diphosphokinase: A9176_07210.
9. From the product of step 7: 6-(Hydroxymethyl)-7,8-dihydropterin => Dihydropteroate. 6-(Hydroxymethyl)-7,8-dihydropterin + 4-Aminobenzoate <=> Dihydropteroate + H2O (R03066, EC 2.5.1.15). Catalysed by dihydropteroate synthase: A9176_07190.
10. From the product of step 8: 6-Hydroxymethyl-7,8-dihydropterin diphosphate => Dihydropteroate. 6-Hydroxymethyl-7,8-dihydropterin diphosphate + 4-Aminobenzoate <=> Diphosphate + Dihydropteroate (R03067, EC 2.5.1.15). Catalysed by dihydropteroate synthase: A9176_07190.
11. Dihydropteroate => Dihydrofolate. ATP + Dihydropteroate + L-Glutamate <=> ADP + Orthophosphate + Dihydrofolate (R02237, EC 6.3.2.12, 6.3.2.17). Catalysed by dihydrofolate synthase / folylpolyglutamate synthase: A9176_00820, A9176_07200, A9176_07475.
12. Dihydrofolate <=> Tetrahydrofolate. Tetrahydrofolate + NAD+ <=> Dihydrofolate + NADH + H+ (R00936, EC 1.5.1.3). Catalysed by dihydrofolate reductase: A9176_05905. Alternatively: Tetrahydrofolate + NADP+ <=> Dihydrofolate + NADPH + H+ (R00939, EC 1.5.1.3). Catalysed by dihydrofolate reductase: A9176_05905.

[Further reactions]
GTP => 2,5-Diamino-6-(5-phospho-D-ribosylamino)pyrimidin-4(3H)-one. GTP + 4 H2O <=> Formate + 2,5-Diamino-6-(5-phospho-D-ribosylamino)pyrimidin-4(3H)-one + 2 Orthophosphate (R00425, EC 3.5.4.25). Catalysed by 3,4-dihydroxy 2-butanone 4-phosphate synthase / GTP cyclohydrolase II: A9176_06365.
7,8-Dihydroneopterin => 7,8-Dihydroxanthopterin. 7,8-Dihydroneopterin + Oxygen <=> 7,8-Dihydroxanthopterin + Formate + Glycolaldehyde (R11037, EC 1.13.11.81). Catalysed by 7,8-dihydroneopterin aldolase/epimerase/oxygenase: A9176_07215.
7,8-Dihydroneopterin <=> 7,8-Dihydromonapterin (R11073, EC 5.1.99.8). Catalysed by 7,8-dihydroneopterin aldolase/epimerase/oxygenase: A9176_07215.
Dihydrofolate <=> Folate. Dihydrofolate + NAD+ <=> Folate + NADH + H+ (R02235, EC 1.5.1.3). Catalysed by dihydrofolate reductase: A9176_05905.
Folate => Tetrahydrofolate. Tetrahydrofolate + 2 NAD+ <=> Folate + 2 NADH + 2 H+ (R00937, EC 1.5.1.3). Catalysed by dihydrofolate reductase: A9176_05905.
Tetrahydrofolate <=> THF-L-glutamate. ATP + Tetrahydrofolate + L-Glutamate <=> ADP + Orthophosphate + THF-L-glutamate (R00942, EC 6.3.2.17). Catalysed by dihydrofolate synthase / folylpolyglutamate synthase: A9176_00820, A9176_07200, A9176_07475.
Folate => Tetrahydrofolate. Tetrahydrofolate + 2 NADP+ <=> Folate + 2 NADPH + 2 H+ (R00940, EC 1.5.1.3). Catalysed by dihydrofolate reductase: A9176_05905.
Dihydrofolate <=> Folate. Dihydrofolate + NADP+ <=> Folate + NADPH + H+ (R02236, EC 1.5.1.3). Catalysed by dihydrofolate reductase: A9176_05905.
7,8-Dihydrobiopterin => Tetrahydrobiopterin. Tetrahydrobiopterin + NADP+ <=> 7,8-Dihydrobiopterin + NADPH + H+ (R11765, EC 1.5.1.3). Catalysed by dihydrofolate reductase: A9176_05905.
Chorismate => 4-Amino-4-deoxychorismate. Chorismate + L-Glutamine <=> 4-Amino-4-deoxychorismate + L-Glutamate (R01716, EC 2.6.1.85). Catalysed by para-aminobenzoate synthetase component II: A9176_06385; para-aminobenzoate synthetase / 4-amino-4-deoxychorismate lyase: A9176_06390.
4-Amino-4-deoxychorismate => 4-Aminobenzoate. 4-Amino-4-deoxychorismate <=> 4-Aminobenzoate + Pyruvate (R05553, EC 4.1.3.38). Catalysed by para-aminobenzoate synthetase / 4-amino-4-deoxychorismate lyase: A9176_06390.
THF-polyglutamate <=> THF-polyglutamate. ATP + THF-polyglutamate(n) + L-Glutamate <=> ADP + Orthophosphate + THF-polyglutamate(n+1) (R04241, EC 6.3.2.17). Catalysed by dihydrofolate synthase / folylpolyglutamate synthase: A9176_00820, A9176_07200, A9176_07475.
